Organism: Ciceribacter lividus. Proteins placed by automatic annotation (unreviewed entries).

Sub-pathway: acetyl-CoA from acetate
Step 1 of 2: acetate kinase (EC 2.7.2.1). Genes: ackA (DFR48_109207, A0A6I7HKQ3)
  acetate + ATP = acetyl phosphate + ADP [RHEA:11352]

Pathway: acetyl-CoA biosynthesis (metabolic intermediate biosynthesis) in Ciceribacter lividus.
